Organism: Musa acuminata
Source: MapMan bin assignment (PLAZA 5.0)

Genes assigned to this bin (5):
Ma00_g05010, Ma02_g24170, Ma06_g08260, Ma06_g13670, Ma10_g16940

MapMan bin: Enzyme classification > EC_1 oxidoreductases > EC_1.4 oxidoreductase acting on CH-NH2 group of donor
Identifier: 50.1.4
Parent bin: Enzyme classification > EC_1 oxidoreductases
